Ectoine biosynthesis in Aureliella helgolandensis

Class: Amine and polyamine biosynthesis. Proteins placed by automatic annotation (unreviewed entries).

Other members. Genes: Q31a_63640 (A0A518GH96)
